# Homologous recombination - Streptomyces galilaeus
KEGG pathway sgal03440
Organism: Streptomyces galilaeus (Prokaryotes > Bacteria > Actinomycetota > Streptomyces)
Derived from the reference map by orthology, which does not show that the pathway is active here.
Class: Genetic Information Processing > Replication and repair

## Genes
CP966_18145: single-stranded DNA-binding protein [K03111]
CP966_12610: single-stranded DNA-binding protein [K03111]
recF (CP966_18305): DNA replication/repair protein RecF [K03629]
recO (CP966_11545): DNA repair protein RecO [K03584]
recR (CP966_19755): recombination protein RecR [K06187]
recA (CP966_26960): recombinase RecA [K03553]
polA (CP966_08790): DNA polymerase I [K02335; EC 2.7.7.7]
ruvA (CP966_05940): Holliday junction branch migration protein RuvA [K03550]
ruvB (CP966_05935): Holliday junction branch migration DNA helicase RuvB [K03551; EC 5.6.2.4]
ruvC (CP966_05945): crossover junction endodeoxyribonuclease RuvC [K01159; EC 3.1.21.10]
CP966_25990: DEAD/DEAH box helicase [K03655; EC 5.6.2.4]
CP966_13000: ATP-dependent RecD-like DNA helicase [K03581; EC 3.1.11.5]
CP966_09150: DNA polymerase III subunit alpha [K02337; EC 2.7.7.7]
CP966_18295: DNA polymerase III subunit beta [K02338; EC 2.7.7.7]
CP966_17500: DNA polymerase III subunit gamma and tau [K02343; EC 2.7.7.7]
holA (CP966_11820): DNA polymerase III subunit delta [K02340; EC 2.7.7.7]
CP966_20120: DNA polymerase III subunit delta' [K02341; EC 2.7.7.7]
CP966_06020: 3'-5' exonuclease [K02342; EC 2.7.7.7]
CP966_28505: 3'-5' exonuclease [K02342; EC 2.7.7.7]
CP966_07750: DEDDh family exonuclease [K02342; EC 2.7.7.7]
CP966_12715: DNA polymerase III [K02342; EC 2.7.7.7]
CP966_05710: primosomal protein N' [K04066; EC 5.6.2.4]
